EMBL GEMs Enterococcus aquimarinus DSM 17690: Transport, Outer Membrane
Organism: Enterococcus aquimarinus DSM 17690
4 reactions and 1 gene.
The model file names no subsystems; reactions are grouped by the subsystem or pathway that their identifiers have in BiGG, VMH, KEGG or MetaCyc, so a group may be only a fragment of its pathway.

- 2-Dehydro-D-gluconate [extracellular space] ⇌ 2-Dehydro-D-gluconate [periplasm]. Ketogluconate transport via diffusion  extracellular to periplasm, no gene assigned.
- 4-Hydroxybenzoate [extracellular space] ⇌ 4-Hydroxybenzoate [periplasm]. 4-Hydroxybenzoate transport (extracellular), no gene assigned.
- Fe-enterobactin [extracellular space] + H+ [periplasm] → H+ [cytosol] + Fe-enterobactin [periplasm]. Fe-enterobactin transport via ton system (extracellular), no gene assigned.
- 4-Hydroxyphenylacetate [extracellular space] ⇌ 4-Hydroxyphenylacetate [periplasm]. 4-hydroxyphenylacetate transport via diffusion (extracellular to periplasm), encoded by WP_071874244.1.